Regulon: BnaA03g08030D targets
Species: Brassica napus
Database: PlantRegMap
Method: promoter motif matches that lie in conserved elements or pass the FunTFBS conservation filter

Targets with a functional binding site (FunTFBS) (171):
BnaA01g14870D, BnaA01g17490D, BnaA01g29770D, BnaA02g08550D, BnaA02g17700D, BnaA02g21670D, BnaA02g23940D, BnaA02g26300D, BnaA02g28520D, BnaA02g29620D, BnaA02g29630D, BnaA02g33450D, BnaA03g02970D, BnaA03g06050D, BnaA03g14030D, BnaA03g14230D, BnaA03g26550D, BnaA03g39870D, BnaA03g41490D, BnaA03g43070D, BnaA03g44050D, BnaA03g44940D, BnaA03g52960D, BnaA04g00240D, BnaA04g03230D,
BnaA04g09770D, BnaA04g15960D, BnaA04g17410D, BnaA04g18600D, BNAA04G27200D, BnaA04g28600D, BnaA05g02160D, BnaA05g03000D, BnaA05g05480D, BnaA05g14150D, BnaA05g14670D, BnaA05g17160D, BnaA05g24380D, BnaA05g27620D, BnaA05g31290D, BnaA05g34780D, BnaA05g34790D, BnaA06g08580D, BnaA06g22580D, BNAA06G27930D, BnaA06g33580D, BnaA07g10040D, BnaA07g21680D, BnaA07g24350D, BnaA07g38490D,
BnaA08g08730D, BnaA08g15730D, BnaA08g17530D, BnaA08g19370D, BnaA08g28290D, BnaA09g02470D, BnaA09g13370D, BnaA09g15720D, BnaA09g19770D, BnaA09g26030D, BnaA09g30480D, BnaA09g37380D, BnaA09g39300D, BnaA09g40070D, BnaA09g43210D, BnaA09g49220D, BnaA09g49230D, BnaA09g53160D, BnaA09g54720D, BnaA10g04200D, BnaA10g04720D, BnaA10g10270D, BnaA10g11390D, BnaA10g15090D, BnaA10g17280D,
BnaA10g17550D, BnaA10g26170D, BnaAnng02320D, BnaAnng09480D, BnaAnng11350D, BnaAnng16550D, BnaAnng21860D, BnaAnng34290D, BnaAnng40850D, BnaC01g00110D, BnaC01g01630D, BnaC01g01650D, BnaC01g03670D, BnaC01g17520D, BnaC01g25290D, BnaC01g37810D, BnaC01g37820D, BnaC01g40810D, BnaC02g18330D, BnaC02g18910D, BnaC02g22470D, BnaC02g44760D, BnaC03g10230D, BnaC03g13000D, BnaC03g22380D,
BnaC03g28430D, BnaC03g39730D, BnaC03g42440D, BnaC03g47310D, BnaC03g47800D, BnaC03g54950D, BnaC03g64170D, BnaC03g68920D, BnaC04g16610D, BnaC04g17300D, BnaC04g26980D, BnaC04g28580D, BnaC04g29600D, BnaC04g41760D, BnaC04g53320D, BnaC05g00640D, BnaC05g02770D, BnaC05g10680D, BNAC05G15290D, BnaC05g15830D, BnaC05g28290D, BnaC05g29080D, BnaC05g35470D, BnaC05g40030D, BnaC05g40200D,
BnaC05g47510D, BnaC05g49780D, BNAC05G51780D, BnaC06g01830D, BnaC06g01890D, BnaC06g03280D, BnaC06g09870D, BnaC07g28710D, BnaC07g38170D, BnaC07g45230D, BnaC07g47180D, BnaC07g49600D, BnaC07g49840D, BnaC07g50050D, BnaC08g08790D, BnaC08g10350D, BnaC08g12860D, BnaC08g29090D, BnaC08g30840D, BnaC08g36070D, BnaC08g41040D, BnaC08g45690D, BnaC09g05270D, BnaC09g06590D, BnaC09g11750D,
BnaC09g15670D, BnaC09g16140D, BnaC09g17870D, BnaC09g36180D, BnaC09g37440D, BnaC09g44690D, BnaC09g46450D, BnaC09g47510D, BnaC09g48680D, BnaC09g49310D, BnaCnng00780D, BnaCnng00790D, BnaCnng12530D, BnaCnng12540D, BnaCnng15860D, BnaCnng39500D, BnaCnng45490D, BnaCnng49340D, BnaCnng59130D, BnaCnng74430D, BnaUnng01820D
